IMP biosynthesis via salvage pathway in Acinetobacter gerneri DSM 14967 = CIP 107464 = MTCC 9824

Class: Purine metabolism. Proteins placed by automatic annotation (unreviewed entries).

Sub-pathway: IMP from hypoxanthine
Step 1 of 1: hypoxanthine phosphoribosyltransferase (EC 2.4.2.8). Genes: F960_00223 (N8YFT9)
  GMP + diphosphate = guanine + 5-phospho-alpha-D-ribose 1-diphosphate [RHEA:25424]
  IMP + diphosphate = hypoxanthine + 5-phospho-alpha-D-ribose 1-diphosphate [RHEA:17973]
